GDP-alpha-D-mannose biosynthesis in Botrytis elliptica

Class: Nucleotide-sugar biosynthesis. Proteins placed by automatic annotation (unreviewed entries).

Sub-pathway: alpha-D-mannose 1-phosphate from D-fructose 6-phosphate
Step 1 of 2: mannose-6-phosphate isomerase (EC 5.3.1.8). Genes: BELL_0611g00030 (A0A4Z1JD50), BELL_0016g00260 (A0A4Z1K909)
  D-mannose 6-phosphate = D-fructose 6-phosphate [RHEA:12356]
Step 2 of 2: phosphomannomutase (EC 5.4.2.8). Genes: BELL_0011g00200 (A0A4Z1K837)
  alpha-D-mannose 1-phosphate = D-mannose 6-phosphate [RHEA:11140]

Sub-pathway: GDP-alpha-D-mannose from alpha-D-mannose 1-phosphate (GTP route)
Step 1 of 1: mannose-1-phosphate guanylyltransferase (EC 2.7.7.13). Genes: BELL_0053g00280 (A0A4Z1K5Q7)
  alpha-D-mannose 1-phosphate + GTP + H(+) = GDP-alpha-D-mannose + diphosphate [RHEA:15229]
